A KEGG organism pathway
Organism: Lacimicrobium alkaliphilum (Prokaryotes > Bacteria > other Gammaproteobacteria > Lacimicrobium)
The steps and any description are KEGG's general ones. This genome's genes are matched to them by orthology.

Reaction sequence 1
1) Pimeloyl-[acyl-carrier protein] => 8-Amino-7-oxononanoate. Pimeloyl-[acyl-carrier protein] + L-Alanine <=> 8-Amino-7-oxononanoate + Acyl-carrier protein + CO2 (R10124, EC 2.3.1.47). Catalysed by 8-amino-7-oxononanoate synthase: AT746_09865.
2) New starting compound: Pimeloyl-CoA => 8-Amino-7-oxononanoate. Pimeloyl-CoA + L-Alanine <=> 8-Amino-7-oxononanoate + CoA + CO2 (R03210, EC 2.3.1.47). Catalysed by 8-amino-7-oxononanoate synthase: AT746_09865.
3) 8-Amino-7-oxononanoate => 7,8-Diaminononanoate. S-Adenosyl-L-methionine + 8-Amino-7-oxononanoate <=> S-Adenosyl-4-methylthio-2-oxobutanoate + 7,8-Diaminononanoate (R03231, EC 2.6.1.62). Catalysed by adenosylmethionine---8-amino-7-oxononanoate aminotransferase: AT746_09875.
4) 7,8-Diaminononanoate => Dethiobiotin. ATP + 7,8-Diaminononanoate + CO2 <=> ADP + Orthophosphate + Dethiobiotin (R03182, EC 6.3.3.3). Catalysed by dethiobiotin synthetase: AT746_09855.
5) Dethiobiotin => Biotin. Dethiobiotin + Sulfur donor + 2 S-Adenosyl-L-methionine + 2 e- + 2 H+ <=> Biotin + 2 L-Methionine + 2 5'-Deoxyadenosine (R01078, EC 2.8.1.6). Catalysed by biotin synthase: AT746_09870.

Reaction sequence 2 (genes listed for only part of it)
1) Malonyl-[acyl-carrier protein] => Malonyl-[acp] methyl ester. S-Adenosyl-L-methionine + Malonyl-[acyl-carrier protein] <=> S-Adenosyl-L-homocysteine + Malonyl-[acp] methyl ester (R09543, EC 2.1.1.197). Catalysed by malonyl-CoA O-methyltransferase: AT746_09860.
2) Malonyl-[acp] methyl ester => 3-Ketoglutaryl-[acp] methyl ester. Malonyl-[acp] methyl ester + Malonyl-[acyl-carrier protein] <=> 3-Ketoglutaryl-[acp] methyl ester + CO2 + Acyl-carrier protein (R10115, EC 2.3.1.179, 2.3.1.41). Catalysed by 3-oxoacyl-[acyl-carrier-protein] synthase I: AT746_05125; 3-oxoacyl-[acyl-carrier-protein] synthase II: AT746_08970.
3) 3-Ketoglutaryl-[acp] methyl ester => 3-Hydroxyglutaryl-[acp] methyl ester. 3-Ketoglutaryl-[acp] methyl ester + NADPH + H+ <=> 3-Hydroxyglutaryl-[acp] methyl ester + NADP+ (R10116, EC 1.1.1.100). Catalysed by 3-oxoacyl-[acyl-carrier protein] reductase: fabG (AT746_10125), AT746_12875, fabG (AT746_08960).
4) 3-Hydroxyglutaryl-[acp] methyl ester => Enoylglutaryl-[acp] methyl ester. 3-Hydroxyglutaryl-[acp] methyl ester <=> Enoylglutaryl-[acp] methyl ester + H2O (R10117, EC 4.2.1.59). Catalysed by 3-hydroxyacyl-[acyl-carrier-protein] dehydratase: AT746_05425.
5) Enoylglutaryl-[acp] methyl ester => Glutaryl-[acp] methyl ester. Reaction R10118. No gene is listed for this step.
6) Glutaryl-[acp] methyl ester => 3-Ketopimeloyl-[acp] methyl ester. Glutaryl-[acp] methyl ester + Malonyl-[acyl-carrier protein] <=> 3-Ketopimeloyl-[acp] methyl ester + CO2 + Acyl-carrier protein (R10119, EC 2.3.1.179, 2.3.1.41). Catalysed by 3-oxoacyl-[acyl-carrier-protein] synthase I: AT746_05125; 3-oxoacyl-[acyl-carrier-protein] synthase II: AT746_08970.
7) 3-Ketopimeloyl-[acp] methyl ester => 3-Hydroxypimeloyl-[acp] methyl ester. 3-Ketopimeloyl-[acp] methyl ester + NADPH + H+ <=> 3-Hydroxypimeloyl-[acp] methyl ester + NADP+ (R10120, EC 1.1.1.100). Catalysed by 3-oxoacyl-[acyl-carrier protein] reductase: fabG, AT746_12875.
8) 3-Hydroxypimeloyl-[acp] methyl ester => Enoylpimeloyl-[acp] methyl ester. 3-Hydroxypimeloyl-[acp] methyl ester <=> Enoylpimeloyl-[acp] methyl ester + H2O (R10121, EC 4.2.1.59). Catalysed by 3-hydroxyacyl-[acyl-carrier-protein] dehydratase: AT746_05425.
9) Enoylpimeloyl-[acp] methyl ester => Pimeloyl-[acyl-carrier protein] methyl ester. Reaction R10122. No gene is listed for this step.
10) Pimeloyl-[acyl-carrier protein] methyl ester => Pimeloyl-[acyl-carrier protein]. Pimeloyl-[acyl-carrier protein] methyl ester + H2O <=> Pimeloyl-[acyl-carrier protein] + Methanol (R09725, EC 3.1.1.85). Catalysed by pimeloyl-[acyl-carrier protein] methyl ester esterase: AT746_18590.

Further reactions
* 8-Amino-7-(carboxyamino)nonanoate => Dethiobiotin. 8-Amino-7-(carboxyamino)nonanoate + ATP <=> Dethiobiotin + ADP + Orthophosphate (R12934, EC 6.3.3.3). Catalysed by dethiobiotin synthetase: AT746_09855.
* Biotin => Biotinyl-5'-AMP. ATP + Biotin <=> Diphosphate + Biotinyl-5'-AMP (R01074, EC 6.3.4.15). Catalysed by BirA family transcriptional regulator, biotin operon repressor / biotin---[acetyl-CoA-carboxylase] ligase: AT746_02575.
* Biotinyl-5'-AMP => Holo-[carboxylase]. Biotinyl-5'-AMP + Apo-[carboxylase] <=> AMP + Holo-[carboxylase] (R05145, EC 6.3.4.15). Catalysed by BirA family transcriptional regulator, biotin operon repressor / biotin---[acetyl-CoA-carboxylase] ligase: AT746_02575.

Name of this pathway: Biotin metabolism - Lacimicrobium alkaliphilum
KEGG pathway lal00780
Class: Metabolism > Metabolism of cofactors and vitamins

Biotin (vitamin H or vitamin B7) is the essential cofactor of biotin-dependent carboxylases, such as pyruvate carboxylase and acetyl-CoA carboxylase. Mammals cannot synthesize biotin, while in bacteria, fungi, and plants it is synthesized from pimelate thioester through different pathways. In E. coli and many organisms, pimelate thioester is derived from malonyl-ACP. The pathway starts with the methylation to malonyl-ACP methyl ester, followed by the fatty acid chain elongation cycle to form pimeloyl-ACP methyl ester, which is then demethylated to form pimeloyl-ACP. Pimeloyl-ACP is converted to biotin through the final four steps in the biotin bicyclic ring assembly, which are conserved among biotin-producing organisms. In B. subtilis, biotin is derived from pimeloyl-ACP formed by oxidative cleavage of long-chain acyl-ACPs. Some bacteria synthesize biotin from pimeloyl-CoA derived from pimelate. Biotin is covalently attached to biotin-dependent carboxylase by biotin protein ligase, also known as holocarboxylase synthase in mammals, to form an active holocarboxylase. After degradation of the biotinylated carboxylase into biocytin, it is further degraded by biotinidase to release free biotin, which is recycled in holocarboxylase synthesis. Biotin is catabolized by beta-oxidation of the valeric acid side chain or oxidation of sulfur in the heterocyclic ring.

Modules complete in this genome
* Biotin biosynthesis, pimeloyl-ACP/CoA => biotin (M00123)
